Organism: Crateriforma conspicua. Proteins placed by automatic annotation (unreviewed entries).

Sub-pathway: 3-deoxy-D-manno-octulosonate from D-ribulose 5-phosphate
Step 2 of 3: 3-deoxy-8-phosphooctulonate synthase (EC 2.5.1.55). Genes: kdsA (Pan14r_30270, A0A5C5Y669)
  D-arabinose 5-phosphate + phosphoenolpyruvate + H2O = 3-deoxy-alpha-D-manno-2-octulosonate-8-phosphate + phosphate [RHEA:14053]

Pathway: 3-deoxy-D-manno-octulosonate biosynthesis (carbohydrate biosynthesis) in Crateriforma conspicua.
